Protoheme biosynthesis in Aquipluma nitroreducens

Class: Porphyrin-containing compound metabolism. Proteins placed by automatic annotation (unreviewed entries).

Sub-pathway: protoheme from protoporphyrin-IX
Step 1 of 1: protoporphyrin ferrochelatase (EC 4.98.1.1); coproporphyrin ferrochelatase (EC 4.99.1.9). Genes: hemH (AQPE_0794, A0A5K7S5M6)
  heme b + 2 H(+) = protoporphyrin IX + Fe(2+) [RHEA:22584]
  Fe-coproporphyrin III + 2 H(+) = coproporphyrin III + Fe(2+) [RHEA:49572]

Not placed at a step:
Member: coproporphyrinogen III oxidase (coproporphyrin-forming) (EC 1.3.3.15). Genes: AQPE_3919 (A0A5K7SDQ4)
  coproporphyrinogen III + 3 O2 = coproporphyrin III + 3 H2O2 [RHEA:43436]
